L-leucine biosynthesis in Amycolatopsis acidicola

Class: Amino-acid biosynthesis. Proteins placed by automatic annotation (unreviewed entries).

Sub-pathway: L-leucine from 3-methyl-2-oxobutanoate
Step 1 of 4: 2-isopropylmalate synthase (EC 2.3.3.13). Genes: leuA (FPZ12_032870, A0A5N0URB7)
  3-methyl-2-oxobutanoate + acetyl-CoA + H2O = (2S)-2-isopropylmalate + CoA + H(+) [RHEA:21524]
Step 2 of 4: 3-isopropylmalate dehydratase (EC 4.2.1.33). Genes: leuC (FPZ12_035685, A0A5N0UTX4), leuD (FPZ12_035680, A0A5N0UVS2), leuC (FPZ12_021345, A0A5N0UZ19)
  (2R,3S)-3-isopropylmalate = (2S)-2-isopropylmalate [RHEA:32287]
Step 3 of 4: 3-isopropylmalate dehydrogenase (EC 1.1.1.85). Genes: leuB (FPZ12_020440, A0A5N0V1H9)
  (2R,3S)-3-isopropylmalate + NAD(+) = 4-methyl-2-oxopentanoate + CO2 + NADH [RHEA:32271]
Step 4 of 4: branched-chain-amino-acid transaminase (EC 2.6.1.42). Genes: FPZ12_032165 (A0A5N0URW0)
  L-isoleucine + 2-oxoglutarate = (S)-3-methyl-2-oxopentanoate + L-glutamate [RHEA:24801]
  L-leucine + 2-oxoglutarate = 4-methyl-2-oxopentanoate + L-glutamate [RHEA:18321]
  L-valine + 2-oxoglutarate = 3-methyl-2-oxobutanoate + L-glutamate [RHEA:24813]
